CARBOHYDRATE-BINDING_MODULES_CBM50
Gossypium arboreum, PlantGSEA

CBM50 Carbohydrate-Binding Modules

Genes (2):
- Cotton_A_27440
- Cotton_A_40185
